L-leucine biosynthesis in Muricoccus nepalensis

Class: Amino-acid biosynthesis. Proteins placed by automatic annotation (unreviewed entries).

Sub-pathway: L-leucine from 3-methyl-2-oxobutanoate
Step 1 of 4: 2-isopropylmalate synthase (EC 2.3.3.13). Genes: leuA (EAH89_13755, A0A502G239)
  3-methyl-2-oxobutanoate + acetyl-CoA + H2O = (2S)-2-isopropylmalate + CoA + H(+) [RHEA:21524]
Step 2 of 4: 3-isopropylmalate dehydratase (EC 4.2.1.33). Genes: leuD (EAH89_27050, A0A502F6E2), leuC (EAH89_27055, A0A502F6M9), leuC (EAH89_16190, A0A502FVP5), leuD (EAH89_16195, A0A502FW56), leuD (EAH89_07910, A0A502GA43), leuC (EAH89_07915, A0A502GA65)
  (2R,3S)-3-isopropylmalate = (2S)-2-isopropylmalate [RHEA:32287]
Step 3 of 4: 3-isopropylmalate dehydrogenase (EC 1.1.1.85). Genes: leuB (EAH89_07905, A0A502GB17)
  (2R,3S)-3-isopropylmalate + NAD(+) = 4-methyl-2-oxopentanoate + CO2 + NADH [RHEA:32271]
Step 4 of 4: branched-chain-amino-acid transaminase (EC 2.6.1.42). Genes: EAH89_06615 (A0A502GB14)
  L-isoleucine + 2-oxoglutarate = (S)-3-methyl-2-oxopentanoate + L-glutamate [RHEA:24801]
  L-valine + 2-oxoglutarate = 3-methyl-2-oxobutanoate + L-glutamate [RHEA:24813]
  L-leucine + 2-oxoglutarate = 4-methyl-2-oxopentanoate + L-glutamate [RHEA:18321]
